Pathway: Pantothenate and CoA biosynthesis - Sinorhizobium prairiense
KEGG pathway spre00770
Organism: Sinorhizobium prairiense (Prokaryotes > Bacteria > Alphaproteobacteria > Sinorhizobium)
The steps and any description are KEGG's general ones. This genome's genes are matched to them by orthology.
Only part of this genome's gene assignments is listed here.
Class: Metabolism > Metabolism of cofactors and vitamins

[Reactions]
3-Methyl-2-oxobutanoic acid => 2-Dehydropantoate. 5,10-Methylenetetrahydrofolate + 3-Methyl-2-oxobutanoic acid + H2O <=> Tetrahydrofolate + 2-Dehydropantoate (R01226, EC 2.1.2.11). Catalysed by 3-methyl-2-oxobutanoate hydroxymethyltransferase: N0Q91_28665.
Pantetheine 4'-phosphate <=> Dephospho-CoA. ATP + Pantetheine 4'-phosphate <=> Diphosphate + Dephospho-CoA (R03035, EC 2.7.7.3). Catalysed by pantetheine-phosphate adenylyltransferase: coaD (N0Q91_09805).
(R)-Pantoate + beta-Alanine => Pantothenate. ATP + (R)-Pantoate + beta-Alanine <=> AMP + Diphosphate + Pantothenate (R02473, EC 6.3.2.1). Catalysed by pantoate--beta-alanine ligase: panC (N0Q91_06700).
Pantetheine 4'-phosphate <=> Dephospho-CoA. Dephospho-CoA + H2O <=> Pantetheine 4'-phosphate + AMP (R03036, EC 3.6.1.9). Catalysed by nucleoside triphosphate diphosphatase: mazG (N0Q91_10430).
CoA + Apo-[acyl-carrier protein] => Acyl-carrier protein + Adenosine 3',5'-bisphosphate. CoA + Apo-[acyl-carrier protein] <=> Adenosine 3',5'-bisphosphate + Acyl-carrier protein (R01625, EC 2.7.8.7). Catalysed by holo-[acyl-carrier protein] synthase: acpS (N0Q91_12560).
Pyruvate => (S)-2-Acetolactate. (S)-2-Acetolactate + CO2 <=> 2 Pyruvate (R00226, EC 2.2.1.6). Catalysed by acetolactate synthase I/III small subunit: ilvN (N0Q91_06950).
(S)-2-Acetolactate => (R)-2,3-Dihydroxy-3-methylbutanoate. (R)-2,3-Dihydroxy-3-methylbutanoate + NADP+ <=> (S)-2-Acetolactate + NADPH + H+ (R04439, EC 1.1.1.86). Catalysed by ketol-acid reductoisomerase: ilvC (N0Q91_07170).
5,6-Dihydrouracil <=> Uracil. 5,6-Dihydrouracil + NAD+ <=> Uracil + NADH + H+ (R00977, EC 1.3.1.1). Catalysed by dihydropyrimidine dehydrogenase (NAD+) subunit PreA: preA (N0Q91_05200).
